Pathway: Peptidoglycan biosynthesis - Streptococcus sobrinus
KEGG pathway ssob00550
Organism: Streptococcus sobrinus (Prokaryotes > Bacteria > Bacilli > Streptococcus)
Derived from the reference map by orthology, which does not show that the pathway is active here.
Class: Metabolism > Glycan biosynthesis and metabolism

Peptidoglycan is a macromolecule made of long aminosugar strands cross-linked by short peptides. It forms the cell wall in bacteria surrounding the cytoplasmic membrane. The glycan strands are typically comprised of repeating N-acetylglucosamine (GlcNAc) and N-acetylmuramic acid (MurNAc) disaccharides. Each MurNAc is linked to a peptide of three to five amino acid residues. Disaccharide subunits are first assembled on the cytoplasmic side of the bacterial membrane on a polyisoprenoid anchor (lipid I and II). Polymerization of disaccharide subunits by transglycosylases and cross-linking of glycan strands by transpeptidases occur on the other side of the membrane. Bacterial cell wall biosynthesis inhibitors form a major class of antibiotics.

Reactions:
* UDP-N-acetyl-alpha-D-glucosamine => UDP-N-acetyl-3-(1-carboxyvinyl)-D-glucosamine. Phosphoenolpyruvate + UDP-N-acetyl-alpha-D-glucosamine <=> UDP-N-acetyl-3-(1-carboxyvinyl)-D-glucosamine + Orthophosphate (R00660, EC 2.5.1.7). Catalysed by UDP-N-acetylglucosamine 1-carboxyvinyltransferase: murA (DK181_04370), DK181_04680.
* UDP-N-acetyl-3-(1-carboxyvinyl)-D-glucosamine => UDP-N-acetylmuramate. UDP-N-acetylmuramate + NAD+ <=> UDP-N-acetyl-3-(1-carboxyvinyl)-D-glucosamine + NADH + H+ (R03191, EC 1.3.1.98). Catalysed by UDP-N-acetylmuramate dehydrogenase: murB (DK181_05390).
* UDP-N-acetylmuramate => UDP-N-acetylmuramoyl-L-alanine. ATP + UDP-N-acetylmuramate + L-Alanine <=> ADP + Orthophosphate + UDP-N-acetylmuramoyl-L-alanine (R03193, EC 6.3.2.8). Catalysed by UDP-N-acetylmuramate--alanine ligase: DK181_02830.
* UDP-N-acetylmuramoyl-L-alanine => UDP-N-acetylmuramoyl-L-alanyl-D-glutamate. ATP + UDP-N-acetylmuramoyl-L-alanine + D-Glutamate <=> ADP + Orthophosphate + UDP-N-acetylmuramoyl-L-alanyl-D-glutamate (R02783, EC 6.3.2.9). Catalysed by UDP-N-acetylmuramoylalanine--D-glutamate ligase: DK181_07510.
* UDP-N-acetylmuramoyl-L-alanyl-D-glutamate => UDP-N-acetylmuramoyl-L-alanyl-gamma-D-glutamyl-L-lysine. ATP + UDP-N-acetylmuramoyl-L-alanyl-D-glutamate + L-Lysine <=> ADP + Orthophosphate + UDP-N-acetylmuramoyl-L-alanyl-gamma-D-glutamyl-L-lysine (R02786, EC 6.3.2.7). Catalysed by UDP-N-acetylmuramoyl-L-alanyl-D-glutamate-L-lysine ligase: murE (DK181_08630).
* UDP-N-acetylmuramoyl-L-alanyl-gamma-D-glutamyl-L-lysine + D-Alanyl-D-alanine => UDPMurNAc(oyl-L-Ala-D-gamma-Glu-L-Lys-D-Ala-D-Ala). ATP + UDP-N-acetylmuramoyl-L-alanyl-gamma-D-glutamyl-L-lysine + D-Alanyl-D-alanine <=> ADP + Orthophosphate + UDPMurNAc(oyl-L-Ala-D-gamma-Glu-L-Lys-D-Ala-D-Ala) (R04573, EC 6.3.2.10). Catalysed by UDP-N-acetylmuramoyl-tripeptide--D-alanyl-D-alanine ligase: DK181_07215.
* UDPMurNAc(oyl-L-Ala-D-gamma-Glu-L-Lys-D-Ala-D-Ala) + di-trans,poly-cis-Undecaprenyl phosphate => MurAc(oyl-L-Ala-D-gamma-Glu-L-Lys-D-Ala-D-Ala)-diphospho-undecaprenol. UDPMurNAc(oyl-L-Ala-D-gamma-Glu-L-Lys-D-Ala-D-Ala) + di-trans,poly-cis-Undecaprenyl phosphate <=> UMP + MurAc(oyl-L-Ala-D-gamma-Glu-L-Lys-D-Ala-D-Ala)-diphospho-undecaprenol (R05629, EC 2.7.8.13). Catalysed by phospho-N-acetylmuramoyl-pentapeptide-transferase: DK181_01795.
* MurAc(oyl-L-Ala-D-gamma-Glu-L-Lys-D-Ala-D-Ala)-diphospho-undecaprenol => Undecaprenyl-diphospho-N-acetylmuramoyl-(N-acetylglucosamine)-L-alanyl-gamma-D-glutamyl-L-lysyl-D-alanyl-D-alanine. MurAc(oyl-L-Ala-D-gamma-Glu-L-Lys-D-Ala-D-Ala)-diphospho-undecaprenol + UDP-N-acetyl-alpha-D-glucosamine <=> Undecaprenyl-diphospho-N-acetylmuramoyl-(N-acetylglucosamine)-L-alanyl-gamma-D-glutamyl-L-lysyl-D-alanyl-D-alanine + UDP (R05662, EC 2.4.1.227). Catalysed by UDP-N-acetylglucosamine--N-acetylmuramyl-(pentapeptide) pyrophosphoryl-undecaprenol N-acetylglucosamine transferase: DK181_07505.
* Undecaprenyl-diphospho-N-acetylmuramoyl-(N-acetylglucosamine)-L-alanyl-gamma-D-glutamyl-L-lysyl-D-alanyl-D-alanine => Undecaprenyl-diphospho-N-acetylmuramoyl-(N-acetylglucosamine)-L-alanyl-D-isoglutaminyl-L-lysyl-D-alanyl-D-alanine. ATP + Undecaprenyl-diphospho-N-acetylmuramoyl-(N-acetylglucosamine)-L-alanyl-gamma-D-glutamyl-L-lysyl-D-alanyl-D-alanine + Ammonia <=> ADP + Orthophosphate + Undecaprenyl-diphospho-N-acetylmuramoyl-(N-acetylglucosamine)-L-alanyl-D-isoglutaminyl-L-lysyl-D-alanyl-D-alanine (R05030, EC 6.3.5.13). Catalysed by lipid II isoglutaminyl synthase (glutamine-hydrolysing): DK181_07130; lipid II isoglutaminyl synthase (glutamine-hydrolysing): DK181_07125.
* Undecaprenyl-diphospho-N-acetylmuramoyl-(N-acetylglucosamine)-L-alanyl-gamma-D-glutamyl-L-lysyl-D-alanyl-D-alanine => Undecaprenyl-diphospho-N-acetylmuramoyl-(N-acetylglucosamine)-L-alanyl-gamma-D-glutamyl-L-lysyl-(L-alanyl)-D-alanyl-D-alanine. L-Alanyl-tRNA + Undecaprenyl-diphospho-N-acetylmuramoyl-(N-acetylglucosamine)-L-alanyl-gamma-D-glutamyl-L-lysyl-D-alanyl-D-alanine <=> tRNA(Ala) + Undecaprenyl-diphospho-N-acetylmuramoyl-(N-acetylglucosamine)-L-alanyl-gamma-D-glutamyl-L-lysyl-(L-alanyl)-D-alanyl-D-alanine (R08779, EC 2.3.2.10). Catalysed by serine/alanine adding enzyme: DK181_03430.
* Undecaprenyl-diphospho-N-acetylmuramoyl-(N-acetylglucosamine)-L-alanyl-gamma-D-glutamyl-L-lysyl-(L-alanyl)-D-alanyl-D-alanine => Undecaprenyl-diphospho-N-acetylmuramoyl-(N-acetylglucosamine)-L-alanyl-gamma-D-glutamyl-L-lysyl-(L-alanyl-L-alanyl)-D-alanyl-D-alanine. L-Alanyl-tRNA + Undecaprenyl-diphospho-N-acetylmuramoyl-(N-acetylglucosamine)-L-alanyl-gamma-D-glutamyl-L-lysyl-(L-alanyl)-D-alanyl-D-alanine <=> tRNA(Ala) + Undecaprenyl-diphospho-N-acetylmuramoyl-(N-acetylglucosamine)-L-alanyl-gamma-D-glutamyl-L-lysyl-(L-alanyl-L-alanyl)-D-alanyl-D-alanine (R08780, EC 2.3.2.-). Catalysed by alanine adding enzyme: DK181_03425.
* UDP-N-acetylmuramoyl-L-alanyl-gamma-D-glutamyl-meso-2,6-diaminopimelate + D-Alanyl-D-alanine => UDP-N-acetylmuramoyl-L-alanyl-D-glutamyl-6-carboxy-L-lysyl-D-alanyl-D-alanine. ATP + UDP-N-acetylmuramoyl-L-alanyl-gamma-D-glutamyl-meso-2,6-diaminopimelate + D-Alanyl-D-alanine <=> ADP + Orthophosphate + UDP-N-acetylmuramoyl-L-alanyl-D-glutamyl-6-carboxy-L-lysyl-D-alanyl-D-alanine (R04617, EC 6.3.2.10). Catalysed by UDP-N-acetylmuramoyl-tripeptide--D-alanyl-D-alanine ligase: DK181_07215.
* UDP-N-acetylmuramoyl-L-alanyl-D-glutamyl-6-carboxy-L-lysyl-D-alanyl-D-alanine + di-trans,poly-cis-Undecaprenyl phosphate => Undecaprenyl-diphospho-N-acetylmuramoyl-L-alanyl-D-glutamyl-meso-2,6-diaminopimeloyl-D-alanyl-D-alanine. UDP-N-acetylmuramoyl-L-alanyl-D-glutamyl-6-carboxy-L-lysyl-D-alanyl-D-alanine + di-trans,poly-cis-Undecaprenyl phosphate <=> UMP + Undecaprenyl-diphospho-N-acetylmuramoyl-L-alanyl-D-glutamyl-meso-2,6-diaminopimeloyl-D-alanyl-D-alanine (R05630, EC 2.7.8.13). Catalysed by phospho-N-acetylmuramoyl-pentapeptide-transferase: DK181_01795.
* Undecaprenyl-diphospho-N-acetylmuramoyl-L-alanyl-D-glutamyl-meso-2,6-diaminopimeloyl-D-alanyl-D-alanine => Undecaprenyl-diphospho-N-acetylmuramoyl-(N-acetylglucosamine)-L-alanyl-D-glutamyl-meso-2,6-diaminopimeloyl-D-alanyl-D-alanine. Undecaprenyl-diphospho-N-acetylmuramoyl-L-alanyl-D-glutamyl-meso-2,6-diaminopimeloyl-D-alanyl-D-alanine + UDP-N-acetyl-alpha-D-glucosamine <=> Undecaprenyl-diphospho-N-acetylmuramoyl-(N-acetylglucosamine)-L-alanyl-D-glutamyl-meso-2,6-diaminopimeloyl-D-alanyl-D-alanine + UDP (R05032, EC 2.4.1.227). Catalysed by UDP-N-acetylglucosamine--N-acetylmuramyl-(pentapeptide) pyrophosphoryl-undecaprenol N-acetylglucosamine transferase: DK181_07505.
* UDP-N-acetyl-3-(1-carboxyvinyl)-D-glucosamine => UDP-N-acetylmuramate. UDP-N-acetylmuramate + NADP+ <=> UDP-N-acetyl-3-(1-carboxyvinyl)-D-glucosamine + NADPH + H+ (R03192, EC 1.3.1.98). Catalysed by UDP-N-acetylmuramate dehydrogenase: murB.
* D-Alanine <=> D-Alanyl-D-alanine. ATP + 2 D-Alanine <=> ADP + Orthophosphate + D-Alanyl-D-alanine (R01150, EC 6.3.2.4). Catalysed by D-alanine-D-alanine ligase: DK181_07240.
* di-trans,poly-cis-Undecaprenol => di-trans,poly-cis-Undecaprenyl phosphate. ATP + di-trans,poly-cis-Undecaprenol <=> ADP + di-trans,poly-cis-Undecaprenyl phosphate (R05626, EC 2.7.1.66). Catalysed by undecaprenol kinase: DK181_08500.
* trans,trans-Farnesyl diphosphate => di-trans,poly-cis-Undecaprenyl diphosphate. trans,trans-Farnesyl diphosphate + 8 Isopentenyl diphosphate <=> di-trans,poly-cis-Undecaprenyl diphosphate + 8 Diphosphate (R06447, EC 2.5.1.31). Catalysed by undecaprenyl diphosphate synthase: DK181_09800.
* di-trans,poly-cis-Undecaprenyl diphosphate => di-trans,poly-cis-Undecaprenyl phosphate. di-trans,poly-cis-Undecaprenyl diphosphate + H2O <=> di-trans,poly-cis-Undecaprenyl phosphate + Orthophosphate (R05627, EC 3.6.1.27). Catalysed by undecaprenyl-diphosphatase: DK181_01185.

Other genes on the map:
* DK181_01680: penicillin-binding protein [K05366; EC 2.4.99.28, 3.4.16.4]
* DK181_09575: PBP1A family penicillin-binding protein [K12555; EC 2.4.99.28, 3.4.16.4]
* DK181_02920: FtsW/RodA/SpoVE family cell cycle protein [K03588; EC 2.4.99.28]
* DK181_03740: FtsW/RodA/SpoVE family cell cycle protein [K05837; EC 2.4.99.28]
* DK181_09345: D-alanyl-D-alanine carboxypeptidase [K07258; EC 3.4.16.4]
* DK181_00975: D-alanyl-D-alanine carboxypeptidase family protein [K07260; EC 3.4.17.14]
* DK181_08705: hypothetical protein [K07260; EC 3.4.17.14]
* DK181_00755: penicillin-binding protein [K03693]
* DK181_07270: penicillin-binding protein 2 [K00687]
* DK181_01790: penicillin-binding protein [K12556]

Compounds on the reference map, across all species:
UDP-N-acetyl-alpha-D-glucosamine; D-Alanine; trans,trans-Farnesyl diphosphate; UDP-N-acetylmuramoyl-L-alanyl-D-glutamate; D-Alanyl-D-alanine; UDP-N-acetylmuramate; UDP-N-acetylmuramoyl-L-alanine; di-trans,poly-cis-Undecaprenyl diphosphate; UDP-N-acetyl-3-(1-carboxyvinyl)-D-glucosamine; UDPMurNAc(oyl-L-Ala-D-gamma-Glu-L-Lys-D-Ala-D-Ala); MurAc(oyl-L-Ala-D-gamma-Glu-L-Lys-D-Ala-D-Ala)-diphospho-undecaprenol; UDP-N-acetylmuramoyl-L-alanyl-gamma-D-glutamyl-meso-2,6-diaminopimelate; UDP-N-acetylmuramoyl-L-alanyl-D-glutamyl-6-carboxy-L-lysyl-D-alanyl-D-alanine; UDP-N-acetylmuramoyl-L-alanyl-gamma-D-glutamyl-L-lysine; Undecaprenyl-diphospho-N-acetylmuramoyl-(N-acetylglucosamine)-L-alanyl-gamma-D-glutamyl-L-lysyl-D-alanyl-D-alanine; Undecaprenyl-diphospho-N-acetylmuramoyl-(N-acetylglucosamine)-L-alanyl-D-isoglutaminyl-L-lysyl-D-alanyl-D-alanine; Undecaprenyl-diphospho-N-acetylmuramoyl-(N-acetylglucosamine)-L-alanyl-D-isoglutaminyl-L-lysyl-(glycyl)5-D-alanyl-D-alanine; Crosslinked peptidoglycan; Undecaprenyl-diphospho-N-acetylmuramoyl-L-alanyl-D-glutamyl-meso-2,6-diaminopimeloyl-D-alanyl-D-alanine; Undecaprenyl-diphospho-N-acetylmuramoyl-(N-acetylglucosamine)-L-alanyl-D-glutamyl-meso-2,6-diaminopimeloyl-D-alanyl-D-alanine; Undecaprenyl-diphospho-N-acetylmuramoyl-(N-acetylglucosamine)-L-alanyl-D-isoglutaminyl-L-lysyl-(glycyl)-D-alanyl-D-alanine; Undecaprenyl-diphospho-N-acetylmuramoyl-(N-acetylglucosamine)-L-alanyl-D-isoglutaminyl-L-lysyl-(glycyl)3-D-alanyl-D-alanine; Undecaprenyl-diphospho-N-acetylmuramoyl-(N-acetylglucosamine)-L-alanyl-gamma-D-glutamyl-L-lysyl-(L-alanyl-L-alanyl)-D-alanyl-D-alanine; Undecaprenyl-diphospho-N-acetylmuramoyl-(N-acetylglucosamine)-L-alanyl-gamma-D-glutamyl-L-lysyl-(L-alanyl)-D-alanyl-D-alanine; di-trans,poly-cis-Undecaprenyl phosphate; di-trans,poly-cis-Undecaprenol; UDP-N-acetyl-alpha-D-muramoyl-L-alanyl-L-glutamate

Related pathways:
* D-Amino acid metabolism; Amino sugar and nucleotide sugar metabolism; Terpenoid backbone biosynthesis
